KBase model GCF_000263195.1: Pentose phosphate pathway
Organism: Emticicia oligotrophica DSM 17448
14 reactions and 21 genes.
The model file names no subsystems; reactions are grouped by the subsystem or pathway that their identifiers have in BiGG, VMH, KEGG or MetaCyc, so a group may be only a fragment of its pathway.

reaction | equation | compartment | EC | gene rule | PMID
ATP:D-ribose 5-phosphotransferase | ATP + D-Ribose <=> ADP + H+ + ribose-5-phosphate | cytosol | 2.7.1.15 | EMTOL_RS02270 and EMTOL_RS03020 | -
D-ribose-5-phosphate aldose-ketose-isomerase | ribose-5-phosphate <=> D-Ribulose5-phosphate | cytosol | 5.3.1.6 | EMTOL_RS17150 | -
D-Ribulose-5-phosphate 3-epimerase | D-Ribulose5-phosphate <=> D-Xylulose5-phosphate | cytosol | 5.1.3.1 | EMTOL_RS13130 | -
Sedoheptulose-7-phosphate:D-glyceraldehyde-3-phosphate glycolaldehyde transferase | Glyceraldehyde3-phosphate + Sedoheptulose7-phosphate <=> ribose-5-phosphate + D-Xylulose5-phosphate | cytosol | 2.2.1.1 | (EMTOL_RS01305 and EMTOL_RS19565) or (EMTOL_RS19560 and EMTOL_RS01300) | -
ATP:D-ribose-5-phosphate diphosphotransferase | ATP + ribose-5-phosphate <=> AMP + H+ + PRPP | cytosol | 2.7.6.1 | EMTOL_RS18300 | -
ATP:2-dehydro-3-deoxy-D-gluconate 6-phosphotransferase | ATP + 2-keto-3-deoxygluconate <=> ADP + H+ + 2-Keto-3-deoxy-6-phosphogluconate | cytosol | 2.7.1.178, 2.7.1.45 | EMTOL_RS06210 | -
2-dehydro-3-deoxy-D-gluconate-6-phosphate D-glyceraldehyde-3-phosphate-lyase | 2-Keto-3-deoxy-6-phosphogluconate <=> Pyruvate + Glyceraldehyde3-phosphate | cytosol | 4.1.2.-, 4.1.2.14 | EMTOL_RS06205 | -
sedoheptulose-7-phosphate:D-glyceraldehyde-3-phosphate glyceronetransferase | Glyceraldehyde3-phosphate + Sedoheptulose7-phosphate <=> D-fructose-6-phosphate + D-Erythrose4-phosphate | cytosol | 2.2.1.2 | EMTOL_RS01125 and EMTOL_RS20975 | -
2-deoxy-D-ribose-5-phosphate acetaldehyde-lyase (D-glyceraldehyde-3-phosphate-forming) | deoxyribose-5-phosphate <=> Acetaldehyde + Glyceraldehyde3-phosphate | cytosol | 4.1.2.4 | EMTOL_RS14600 and EMTOL_RS04945 | -
6-Phospho-D-glucono-1,5-lactone lactonohydrolase | H2O + 6-phospho-D-glucono-1-5-lactone => H+ + 6-Phospho-D-gluconate | cytosol | 3.1.1.31 | EMTOL_RS08350 and EMTOL_RS16860 | -
6-Phospho-D-gluconate:NADP+ 2-oxidoreductase (decarboxylating) | NADP + 6-Phospho-D-gluconate => NADPH + CO2 + D-Ribulose5-phosphate | cytosol | 1.1.1.351, 1.1.1.44 | EMTOL_RS07775 | -
ATP:D-Gluconate 6-phosphotransferase | ATP + GLCN <=> ADP + H+ + 6-Phospho-D-gluconate | cytosol | 2.7.1.12 | EMTOL_RS07780 | -
Deoxyribokinase | ADP + H+ + deoxyribose-5-phosphate <=> ATP + Thyminose | cytosol | 2.7.1.15 | EMTOL_RS02270 and EMTOL_RS03020 | -
D-Glucono-1,5-lactone lactonohydrolase | H2O + Gluconolactone => H+ + GLCN | cytosol | 3.1.1.17 | EMTOL_RS15025 and EMTOL_RS08535 | -